Homologous recombination - Capnocytophaga haemolytica
KEGG pathway chg03440
Organism: Capnocytophaga haemolytica (Prokaryotes > Bacteria > Bacteroidota > Capnocytophaga)
Projected from a reference pathway through KEGG orthologs, so not all of it need apply to this organism.
Class: Genetic Information Processing > Replication and repair

Homologous recombination (HR) is essential for the accurate repair of DNA double-strand breaks (DSBs), potentially lethal lesions. HR takes place in the late S-G2 phase of the cell cycle and involves the generation of a single-stranded region of DNA, followed by strand invasion, formation of a Holliday junction, DNA synthesis using the intact strand as a template, branch migration and resolution. It is investigated that RecA/Rad51 family proteins play a central role. The breast cancer susceptibility protein Brca2 and the RecQ helicase BLM (Bloom syndrome mutated) are tumor suppressors that maintain genome integrity, at least in part, through HR.

Genes
AXF12_10045: single-stranded-DNA-specific exonuclease RecJ [K07462; EC 3.1.-.-]
AXF12_11365: single-stranded DNA-binding protein [K03111]
AXF12_02505: hypothetical protein [K03111]
AXF12_05920: hypothetical protein [K03111]
AXF12_00240: DNA recombination protein RecF [K03629]
AXF12_08450: DNA repair protein RecO [K03584]
AXF12_11090: recombination protein RecR [K06187]
AXF12_01855: DNA recombination/repair protein RecA [K03553]
AXF12_00655: DNA polymerase I [K02335; EC 2.7.7.7]
AXF12_02595: Holliday junction ATP-dependent DNA helicase RuvA [K03550]
AXF12_09975: ATP-dependent DNA helicase RuvB [K03551; EC 5.6.2.4]
AXF12_08335: crossover junction endodeoxyribonuclease RuvC [K01159; EC 3.1.21.10]
AXF12_07655: ATP-dependent DNA helicase RecG [K03655; EC 5.6.2.4]
AXF12_03665: DNA polymerase III subunit alpha [K02337; EC 2.7.7.7]
AXF12_05405: DNA polymerase III subunit beta [K02338; EC 2.7.7.7]
AXF12_08560: DNA polymerase III subunit gamma/tau [K02343; EC 2.7.7.7]
AXF12_04245: DNA polymerase III subunit delta [K02340; EC 2.7.7.7]
AXF12_10095: DNA polymerase III subunit delta' [K02341; EC 2.7.7.7]
AXF12_08350: exonuclease [K02342; EC 2.7.7.7]
AXF12_08890: DNA polymerase III subunit epsilon [K02342; EC 2.7.7.7]
AXF12_05610: primosomal protein N' [K04066; EC 5.6.2.4]
